# Phytohormone action > brassinosteroid > biosynthesis > steroid 5-alpha-reductase (DET2)

Organism: Solanum tuberosum
Source: MapMan bin assignment (PLAZA 5.0)

Genes assigned to this bin (2):
- LOC102583495 (steroid 5-alpha-reductase DET2)
- LOC102600919 (steroid 5-alpha-reductase DET2)

Identifier: 11.3.1.3
Parent bin: Phytohormone action > brassinosteroid > biosynthesis
